A KEGG organism pathway
Organism: Pseudoxanthomonas japonensis (Prokaryotes > Bacteria > other Gammaproteobacteria > Pseudoxanthomonas)
The steps and any description are KEGG's general ones. This genome's genes are matched to them by orthology.
Only part of this genome's gene assignments is listed here.

Reaction sequence 1:
1. D-Fructose 6-phosphate <=> D-Mannose 6-phosphate. D-Mannose 6-phosphate <=> D-Fructose 6-phosphate (R00772, EC 5.3.1.8). Catalysed by mannose-1-phosphate guanylyltransferase / mannose-6-phosphate isomerase: LAG73_14150.
2. D-Mannose 6-phosphate <=> D-Mannose 1-phosphate (R01818, EC 5.4.2.8). Catalysed by phosphomannomutase / phosphoglucomutase: LAG73_14145, LAG73_16385.
3. D-Mannose 1-phosphate => GDP-mannose. GTP + D-Mannose 1-phosphate <=> Diphosphate + GDP-mannose (R00885, EC 2.7.7.13). Catalysed by mannose-1-phosphate guanylyltransferase / mannose-6-phosphate isomerase: LAG73_14150.

Reaction sequence 2:
1. GDP-mannose => GDP-4-dehydro-6-deoxy-D-mannose. GDP-mannose <=> GDP-4-dehydro-6-deoxy-D-mannose + H2O (R00888, EC 4.2.1.47). Catalysed by GDPmannose 4,6-dehydratase: gmd (LAG73_14175).
2. GDP-4-dehydro-6-deoxy-D-mannose => GDP-6-deoxy-D-talose. GDP-6-deoxy-D-talose + NAD+ <=> GDP-4-dehydro-6-deoxy-D-mannose + NADH + H+ (R03396, EC 1.1.1.135). Catalysed by GDP-6-deoxy-D-talose 4-dehydrogenase: LAG73_14170. Alternatively: GDP-6-deoxy-D-talose + NADP+ <=> GDP-4-dehydro-6-deoxy-D-mannose + NADPH + H+ (R03398, EC 1.1.1.135). Catalysed by GDP-6-deoxy-D-talose 4-dehydrogenase: LAG73_14170.

Further reactions:
D-Fructose => D-Fructose 6-phosphate. ATP + D-Fructose <=> ADP + D-Fructose 6-phosphate (R00760, EC 2.7.1.4). Catalysed by fructokinase: LAG73_07915.
D-Fructose 6-phosphate => D-Fructose 1,6-bisphosphate. ATP + D-Fructose 6-phosphate <=> ADP + D-Fructose 1,6-bisphosphate (R00756, EC 2.7.1.11). Catalysed by ATP-dependent phosphofructokinase / diphosphate-dependent phosphofructokinase: LAG73_01570.
D-Fructose 1,6-bisphosphate => D-Fructose 6-phosphate. D-Fructose 1,6-bisphosphate + H2O <=> D-Fructose 6-phosphate + Orthophosphate (R00762, EC 3.1.3.11). Catalysed by fructose-1,6-bisphosphatase I: LAG73_17520.
D-Fructose 6-phosphate <=> D-Fructose 1,6-bisphosphate. Diphosphate + D-Fructose 6-phosphate <=> Orthophosphate + D-Fructose 1,6-bisphosphate (R00764, EC 2.7.1.90). Catalysed by ATP-dependent phosphofructokinase / diphosphate-dependent phosphofructokinase: LAG73_01570.
D-Fructose 1,6-bisphosphate <=> D-Glyceraldehyde 3-phosphate. D-Fructose 1,6-bisphosphate <=> Glycerone phosphate + D-Glyceraldehyde 3-phosphate (R01068, EC 4.1.2.13). Catalysed by fructose-bisphosphate aldolase, class I: LAG73_01960.
D-Glyceraldehyde 3-phosphate <=> Glycerone phosphate (R01015, EC 5.3.1.1). Catalysed by triosephosphate isomerase (TIM): tpiA (LAG73_05110).
D-Fructose 1-phosphate <=> Glycerone phosphate + D-Glyceraldehyde (R02568, EC 4.1.2.13). Catalysed by fructose-bisphosphate aldolase, class I: LAG73_01960.
D-Mannose => D-Mannose 6-phosphate. Protein N(pi)-phospho-L-histidine + D-Mannose <=> Protein histidine + D-Mannose 6-phosphate (R02630, EC 2.7.1.191). Catalysed by mannose PTS system EIIA component: LAG73_02870.
alpha-D-Glucose <=> D-Fructose (R00878, EC 5.3.1.5). Catalysed by xylose isomerase: xylA (LAG73_15845).
L-Fucono-1,5-lactone => L-Fuconate. L-Fucono-1,5-lactone + H2O <=> L-Fuconate (R10689, EC 3.1.1.120). Catalysed by L-fucono-1,5-lactonase: LAG73_00455.
L-Fuconate => 2-Dehydro-3-deoxy-L-fuconate. L-Fuconate <=> 2-Dehydro-3-deoxy-L-fuconate + H2O (R03688, EC 4.2.1.68). Catalysed by L-fuconate dehydratase: LAG73_00465.
2-Dehydro-3-deoxy-L-fuconate => 2,4-Diketo-3-deoxy-L-fuconate. 2-Dehydro-3-deoxy-L-fuconate + NAD+ <=> 2,4-Diketo-3-deoxy-L-fuconate + NADH + H+ (R10690, EC 1.1.1.434). Catalysed by 2-dehydro-3-deoxy-L-fuconate 4-dehydrogenase: LAG73_00475.
beta-L-Fucopyranose => L-Fucono-1,5-lactone. beta-L-Fucopyranose + NADP+ <=> L-Fucono-1,5-lactone + NADPH + H+ (R13105, EC 1.1.1.435). Catalysed by L-fucose dehydrogenase: LAG73_00450.

The pathway described above: Fructose and mannose metabolism - Pseudoxanthomonas japonensis
KEGG pathway pjp00051
Class: Metabolism > Carbohydrate metabolism

Modules complete in this genome:
GDP-Man biosynthesis, Fru-6P => GDP-Man (M01000)
GDP-6-deoxy-Tal biosynthesis, GDP-Man => GDP-6-deoxy-Tal (M01019)
